L-phenylalanine biosynthesis in Sphaerisporangium krabiense

Class: Amino-acid biosynthesis. Proteins placed by automatic annotation (unreviewed entries).

Sub-pathway: phenylpyruvate from prephenate
Step 1 of 1: prephenate dehydratase (EC 4.2.1.51). Genes: pheA (BJ981_002241, A0A7W9DPJ8)
  prephenate + H(+) = 3-phenylpyruvate + CO2 + H2O [RHEA:21648]
